Glycolysis in Mucilaginibacter ginkgonis

Class: Carbohydrate degradation. Proteins placed by automatic annotation (unreviewed entries).

Sub-pathway: D-glyceraldehyde 3-phosphate and glycerone phosphate from D-glucose
Step 2 of 4: glucose-6-phosphate isomerase (EC 5.3.1.9). Genes: pgi (GO620_015620, A0A6I4HYP2)
  alpha-D-glucose 6-phosphate = beta-D-fructose 6-phosphate [RHEA:11816]
Step 3 of 4: 6-phosphofructokinase (EC 2.7.1.11). Genes: pfkA (GO620_002965, A0A6I4HVA4), pfkA (GO620_014060, A0A6I4HXQ5)
  beta-D-fructose 6-phosphate + ATP = beta-D-fructose 1,6-bisphosphate + ADP + H(+) [RHEA:16109]
Step 4 of 4: fructose-bisphosphate aldolase (EC 4.1.2.13). Genes: fbaA (GO620_004850, A0A6I4I712)
  beta-D-fructose 1,6-bisphosphate = D-glyceraldehyde 3-phosphate + dihydroxyacetone phosphate [RHEA:14729]

Sub-pathway: D-glyceraldehyde 3-phosphate from glycerone phosphate
Step 1 of 1: triose-phosphate isomerase (EC 5.3.1.1). Genes: tpiA (GO620_009205, A0A6I4INS9)
  D-glyceraldehyde 3-phosphate = dihydroxyacetone phosphate [RHEA:18585]

Sub-pathway: pyruvate from D-glyceraldehyde 3-phosphate
Step 2 of 5: phosphoglycerate kinase (EC 2.7.2.3). Genes: pgk (GO620_015180, A0A6I4IN95)
  (2R)-3-phosphoglycerate + ATP = (2R)-3-phospho-glyceroyl phosphate + ADP [RHEA:14801]
Step 3 of 5: phosphoglycerate mutase (2,3-diphosphoglycerate-dependent) (EC 5.4.2.11); phosphoglycerate mutase (2,3-diphosphoglycerate-independent) (EC 5.4.2.12). Genes: gpmA (GO620_005455, A0A6I4I4H5), gpmI (GO620_009655, A0A6I4INU6)
  (2R)-2-phosphoglycerate = (2R)-3-phosphoglycerate [RHEA:15901]
Step 4 of 5: phosphopyruvate hydratase (EC 4.2.1.11). Genes: eno (GO620_007855, A0A6I4I1A5)
  (2R)-2-phosphoglycerate = phosphoenolpyruvate + H2O [RHEA:10164]
Step 5 of 5: pyruvate kinase (EC 2.7.1.40). Genes: pyk (GO620_011780, A0A6I4HZJ5)
  pyruvate + ATP = phosphoenolpyruvate + ADP + H(+) [RHEA:18157]
